Murein Recycling in Pseudomonas psychrotolerans PRS08 11306
Subsystem of EMBL GEMs Pseudomonas psychrotolerans PRS08 11306, a genome-scale metabolic model of Pseudomonas psychrotolerans PRS08 11306. It holds 31 reactions and 24 genes.
The model file names no subsystems; reactions are grouped by the subsystem or pathway that their identifiers have in BiGG, VMH, KEGG or MetaCyc, so a group may be only a fragment of its pathway.

reaction | equation | compartment | EC | gene rule | PMID
ALAALAD: D-alanine-D-alanine dipeptidase | D-Alanyl-D-alanine + H2O => 2 D-Alanine | cytosol | 3.4.13.22 | WP_058767123.1 | -
MDDEP2pp: Murein D,D-endopeptidase (murein3px4p) (periplasm) | H2O + Two disacharide linked murein units, tripeptide crosslinked tetrapeptide (A2pm->D-ala) (middle of chain) => Two linked disacharide tetrapeptide and tripeptide murein units (uncrosslinked, middle of chain) | periplasm | - | WP_058762727.1 or WP_074529657.1 | -
MLTGY2pp: Murein lytic transglycosylase (murein4p3p) (periplasm) | Two linked disacharide tetrapeptide and tripeptide murein units (uncrosslinked, middle of chain) => N-Acetyl-D-glucosamine(anhydrous)N-Acetylmuramyl-tripeptide + N-Acetyl-D-glucosamine(anhydrous)N-Acetylmuramyl-tetrapeptide | periplasm | - | WP_058761866.1 or WP_058762174.1 or WP_058767750.1 or WP_074528424.1 or WP_074529395.1 | -
AGM3Pt2pp: GlcNAc-anhMurNAc tripeptide transport in via proton symport (periplasm) | N-Acetyl-D-glucosamine(anhydrous)N-Acetylmuramyl-tripeptide [periplasm] + H+ [periplasm] => N-Acetyl-D-glucosamine(anhydrous)N-Acetylmuramyl-tripeptide [cytosol] + H+ [cytosol] | several | - | WP_058763539.1 | -
AGM3PA: N-Acetyl-D-glucosamine(anhydrous)N-Acetylmuramyl-tripeptide amidase | N-Acetyl-D-glucosamine(anhydrous)N-Acetylmuramyl-tripeptide + H2O => L-alanine-D-glutamate-meso-2,6-diaminoheptanedioate + N-Acetyl-D-glucosamine(anhydrous)N-Acetylmuramic acid | cytosol | - | WP_058763579.1 or WP_074529039.1 | -
UM3PL: UDP-N-acetylmuramate:L-alanyl-gamma-D-glutamyl-meso-diaminopimelate ligase | L-alanine-D-glutamate-meso-2,6-diaminoheptanedioate + ATP + UDP-N-acetylmuramate => ADP + H+ + Phosphate + UDP-N-acetylmuramoyl-L-alanyl-D-gamma-glutamyl-meso-2,6-diaminopimelate | cytosol | - | WP_074528745.1 | -
AGMH: N-Acetyl-D-glucosamine(anhydrous)N-Acetylmuramyl beta -1,4-N-acetylglucosaminidase | N-Acetyl-D-glucosamine(anhydrous)N-Acetylmuramic acid + H2O => N-Acetyl-D-glucosamine + 1,6-anhydrous-N-Acetylmuramate | cytosol | - | WP_074529802.1 | -
ACGAMK: N-acetylglucosamine kinase | N-Acetyl-D-glucosamine + ATP => N-Acetyl-D-glucosamine 6-phosphate + ADP + H+ | cytosol | 2.7.1.59 | - | -
ANHMK: 1,6-anhydrous-N-Acetylmuramate kinase | 1,6-anhydrous-N-Acetylmuramate + ATP + H2O => N-acetylmuramate 6-phosphate + ADP + H+ | cytosol | - | WP_074529188.1 | -
AGM3PH: N-Acetyl-D-glucosamine(anhydrous)N-Acetylmuramyl-tripeptide beta -1,4-N-acetylglucosaminidase | N-Acetyl-D-glucosamine(anhydrous)N-Acetylmuramyl-tripeptide + H2O => N-Acetyl-D-glucosamine + 1,6-anhydrous-N-Acetylmuramyl-tripeptide | cytosol | - | WP_074529802.1 | -
AM3PA: Anhydrous-N-Acetylmuramyl-tripeptide amidase | 1,6-anhydrous-N-Acetylmuramyl-tripeptide + H2O => L-alanine-D-glutamate-meso-2,6-diaminoheptanedioate + 1,6-anhydrous-N-Acetylmuramate | cytosol | - | WP_058763579.1 or WP_074529039.1 | -
AGM4PApp: N-Acetyl-D-glucosamine(anhydrous)N-Acetylmuramyl-tetrapeptide amidase (periplasm) | N-Acetyl-D-glucosamine(anhydrous)N-Acetylmuramyl-tetrapeptide + H2O => L-alanine-D-glutamate-meso-2,6-diaminoheptanedioate-D-alanine + N-Acetyl-D-glucosamine(anhydrous)N-Acetylmuramic acid | periplasm | - | WP_058763670.1 or WP_074528727.1 | -
4PCPpp: Tetrapeptide L,D-carboxypeptidase (periplasm) | L-alanine-D-glutamate-meso-2,6-diaminoheptanedioate-D-alanine + H2O => L-alanine-D-glutamate-meso-2,6-diaminoheptanedioate + D-Alanine | periplasm | - | - | -
3PEPTabcpp: Tripeptide (LalaDgluMdap) transport via ABC system (periplasm) | ATP [cytosol] + H2O [cytosol] + L-alanine-D-glutamate-meso-2,6-diaminoheptanedioate [periplasm] => L-alanine-D-glutamate-meso-2,6-diaminoheptanedioate [cytosol] + ADP [cytosol] + H+ [cytosol] + Phosphate [cytosol] | several | - | - | -
AGMt2pp: GlcNAc-anhMurNAc transport in via proton symport (periplasm) | N-Acetyl-D-glucosamine(anhydrous)N-Acetylmuramic acid [periplasm] + H+ [periplasm] => N-Acetyl-D-glucosamine(anhydrous)N-Acetylmuramic acid [cytosol] + H+ [cytosol] | several | - | WP_058763539.1 | -
AGM4Pt2pp: GlcNAc-anhMurNAc tetrapeptide transport in via proton symport (periplasm) | N-Acetyl-D-glucosamine(anhydrous)N-Acetylmuramyl-tetrapeptide [periplasm] + H+ [periplasm] => N-Acetyl-D-glucosamine(anhydrous)N-Acetylmuramyl-tetrapeptide [cytosol] + H+ [cytosol] | several | - | WP_058763539.1 | -
AGM4PA: N-Acetyl-D-glucosamine(anhydrous)N-Acetylmuramyl-tetrapeptide amidase | N-Acetyl-D-glucosamine(anhydrous)N-Acetylmuramyl-tetrapeptide + H2O => L-alanine-D-glutamate-meso-2,6-diaminoheptanedioate-D-alanine + N-Acetyl-D-glucosamine(anhydrous)N-Acetylmuramic acid | cytosol | - | WP_058763579.1 or WP_074529039.1 | -
4PCP: Tetrapeptide L,D-carboxypeptidase | L-alanine-D-glutamate-meso-2,6-diaminoheptanedioate-D-alanine + H2O => L-alanine-D-glutamate-meso-2,6-diaminoheptanedioate + D-Alanine | cytosol | - | WP_074529717.1 | -
UM4PL: UDP-N-acetylmuramate:L-alanyl-gamma-D-glutamyl-meso-diaminopimelate-D-alanine ligase | L-alanine-D-glutamate-meso-2,6-diaminoheptanedioate-D-alanine + ATP + UDP-N-acetylmuramate => ADP + H+ + Phosphate + UDP-N-acetylmuramoyl-L-alanyl-D-gamma-glutamyl-meso-2,6-diaminopimelate-D-alanine | cytosol | - | WP_074528745.1 | -
UM4PCP: UDP-N-acetylmuramoyl-L-alanyl-D-gamma-glutamyl-meso-2,6-diaminopimelate-D-alanine L,D-carboxypeptidase | H2O + UDP-N-acetylmuramoyl-L-alanyl-D-gamma-glutamyl-meso-2,6-diaminopimelate-D-alanine => D-Alanine + UDP-N-acetylmuramoyl-L-alanyl-D-gamma-glutamyl-meso-2,6-diaminopimelate | cytosol | - | WP_074529717.1 | -
AGM4PCP: N-Acetyl-D-glucosamine(anhydrous)N-Acetylmuramyl-tetrapeptide L,D-carboxypeptidase | N-Acetyl-D-glucosamine(anhydrous)N-Acetylmuramyl-tetrapeptide + H2O => D-Alanine + N-Acetyl-D-glucosamine(anhydrous)N-Acetylmuramyl-tripeptide | cytosol | - | WP_074529717.1 | -
AGM4PH: N-Acetyl-D-glucosamine(anhydrous)N-Acetylmuramyl-tetrapeptide beta -1,4-N-acetylglucosaminidase | N-Acetyl-D-glucosamine(anhydrous)N-Acetylmuramyl-tetrapeptide + H2O => N-Acetyl-D-glucosamine + 1,6-anhydrous-N-Acetylmuramyl-tetrapeptide | cytosol | - | WP_074529802.1 | -
AM4PA: Anhydrous-N-Acetylmuramyl-tetrapeptide amidase | 1,6-anhydrous-N-Acetylmuramyl-tetrapeptide + H2O => L-alanine-D-glutamate-meso-2,6-diaminoheptanedioate-D-alanine + 1,6-anhydrous-N-Acetylmuramate | cytosol | - | WP_058763579.1 or WP_074529039.1 | -
AM4PCP: Anhydrous-N-Acetylmuramyl-tetrapeptide L,D-carboxypeptidase | 1,6-anhydrous-N-Acetylmuramyl-tetrapeptide + H2O => D-Alanine + 1,6-anhydrous-N-Acetylmuramyl-tripeptide | cytosol | - | WP_074529717.1 | -
MDDEP3pp: Murein D,D-endopeptidase (murein5px4p) (periplasm) | H2O + Two disacharide linked murein units, pentapeptide crosslinked tetrapeptide (A2pm->D-ala) (middle of chain) => Two linked disacharide pentapeptide and tetrapeptide murein units (uncrosslinked, middle of chain) | periplasm | - | WP_058762727.1 or WP_074529657.1 | -
MDDEP4pp: Murein D,D-endopeptidase (murein4px4px4p) (periplasm) | H2O + Three disacharide linked murein units (tetrapeptide crosslinked tetrapeptide (A2pm->D-ala) & tetrapeptide corsslinked tetrapeptide (A2pm->D-ala)) (middle of chain) => Three disacharide linked murein units (tetrapeptide crosslinked tetrapeptide (A2pm->D-ala), one uncrosslinked tetrapaptide) (middle of chain) | periplasm | - | WP_058762727.1 or WP_074529657.1 | -
MLTGY4pp: Murein lytic transglycosylase (murein4px4p4p) (periplasm) | Three disacharide linked murein units (tetrapeptide crosslinked tetrapeptide (A2pm->D-ala), one uncrosslinked tetrapaptide) (middle of chain) => N-Acetyl-D-glucosamine(anhydrous)N-Acetylmuramyl-tetrapeptide + Two disacharide linked murein units, tetrapeptide corsslinked tetrapeptide (A2pm->D-ala) (middle of chain) | periplasm | - | WP_058761866.1 or WP_058762174.1 or WP_058767750.1 or WP_074528424.1 or WP_074529395.1 | -
MDDEP1pp: Murein D,D-endopeptidase (murein4px4p) (periplasm) | H2O + Two disacharide linked murein units, tetrapeptide corsslinked tetrapeptide (A2pm->D-ala) (middle of chain) => Two linked disacharide tetrapeptide murein units (uncrosslinked, middle of chain) | periplasm | - | WP_058762727.1 or WP_074529657.1 | -
MLTGY1pp: Murein lytic transglycosylase (murein4p4p) (periplasm) | Two linked disacharide tetrapeptide murein units (uncrosslinked, middle of chain) => 2 N-Acetyl-D-glucosamine(anhydrous)N-Acetylmuramyl-tetrapeptide | periplasm | - | WP_058761866.1 or WP_058762174.1 or WP_058767750.1 or WP_074528424.1 or WP_074529395.1 | -
MLDEP2pp: Murein L,D-endopeptidase (murein5px3p) (periplasm) | H2O + Two disacharide linked murein units, pentapeptide corsslinked tripeptide (A2pm->A2pm) (middle of chain) => Two linked disacharide pentapeptide and tripeptide murein units (uncrosslinked, middle of chain) | periplasm | - | WP_058760963.1 or WP_058777235.1 or WP_074528342.1 or WP_074528391.1 or WP_074529263.1 or WP_074529264.1 or WP_099049475.1 | -
MLTGY3pp: Murein lytic transglycosylase (murein3p3p) (periplasm) | Two linked disacharide tripeptide murein units (uncrosslinked, middle of chain) => 2 N-Acetyl-D-glucosamine(anhydrous)N-Acetylmuramyl-tripeptide | periplasm | - | WP_058761866.1 or WP_058762174.1 or WP_058767750.1 or WP_074528424.1 or WP_074529395.1 | -